Organism: Oryza meyeriana var. granulata

Inferred computationally, by protein orthology, from the curated rice pathway; names of forms and residue numbers follow that pathway's proteins.

Steps, following the curated links (steps without a link are placed after those that make their inputs):

(1) UDP-N-acetylmuramoylalanine--D-glutamate ligase
Equation: UDP-N-acetylmuramoyl-L-alanine + D-Glu + ATP → UDP-N-acetylmuramoyl-L-alanyl-D-glutamate + Pi + ADP
Compartment: cytosol
Catalyst: Homologues of Mur ligase family protein (LOC_OS10G40130.1), UDP-N-acetylmuramoylalanine-D-glutamate ligase activity (EC 6.3.2.9)
Where:
  D-Glu = D-glutamic acid
  UDP-N-acetylmuramoyl-L-alanyl-D-glutamate = UDP-N-acetylmuramoyl-L-alanyl-D-glutamic acid
  Homologues of Mur ligase family protein (LOC_OS10G40130.1) = any of GrLcomp76823_c0_seq1, GrLcomp88904_c0_seq1, GrLcomp76067_c0_seq1, GrLcomp76823_c0_seq2, GrLcomp76067_c0_seq2
Leads to: step 2

(2) UDP-N-acetylmuramoylalanyl-D-glutamate--2,6-diaminopimelate ligase
Equation: UDP-N-acetylmuramoyl-L-alanyl-D-glutamate + meso-diaminopimelate + ATP → UDP-N-acetylmuramoyl-L-alanyl-D-glutamyl-meso-2,6-diaminoheptanedioate + Pi + ADP
Compartment: cytosol
Catalyst: Homologues of Mur ligase family protein (LOC_OS10G40130.1), UDP-N-acetylmuramoylalanine-D-glutamate ligase activity (EC 6.3.2.9)
Where:
  meso-diaminopimelate = meso-2,6-diaminopimelic acid
  UDP-N-acetylmuramoyl-L-alanyl-D-glutamyl-meso-2,6-diaminoheptanedioate = UDP-N-acetylmuramoyl-L-alanyl-D-gamma-glutamyl-meso-2,6-diaminoheptanedioic acid
Leads to: step 4

(3) D-alanine--D-alanine ligase
Equation: 2 D-Ala [cytosol] + ATP [cytosol] → D-alanyl-D-alanine [cytoplasm] + Pi [cytosol] + ADP [cytosol]
Catalyst: D-alanine--D-alanine ligase [cytosol], D-alanine-D-alanine ligase activity (EC 6.3.2.4)
Where:
  D-Ala = D-alanine
  D-alanine--D-alanine ligase = any of Homologues of phosphoribosylaminoimidazole carboxylase (LOC_OS01G10280.1), Homologues of D-alanine--D-alanine ligase family (LOC_OS07G49110.1)
  Homologues of phosphoribosylaminoimidazole carboxylase (LOC_OS01G10280.1) = any of GrLcomp30529_c0_seq1, GrLcomp84044_c0_seq1
  Homologues of D-alanine--D-alanine ligase family (LOC_OS07G49110.1) = any of GrLcomp99788_c0_seq1, GrLcomp104599_c0_seq1
Leads to: step 4

(4) UDP-N-acetylmuramoylalanyl-D-glutamyl-2,6-diaminopimelate--D-alanyl- D-alanine ligase
Equation: UDP-N-acetylmuramoyl-L-alanyl-D-glutamyl-meso-2,6-diaminoheptanedioate [cytosol] + D-alanyl-D-alanine [cytoplasm] + ATP [cytosol] → a UDP-N-acetylmuramoyl-pentapeptide [cytosol] + Pi [cytosol] + ADP [cytosol]
Catalyst: Homologues of Mur ligase family protein (LOC_OS10G40130.1) [cytosol], UDP-N-acetylmuramoylalanine-D-glutamate ligase activity (EC 6.3.2.9)

(5) UDP-N-acetylglucosamine 1-carboxyvinyltransferase
Equation: UDP-GlcNAc + PEP → UDP-GlcNAc-enolpyruvate + Pi
Compartment: cytosol
Catalyst: UDP-N-acetylglucosamine 1-carboxyvinyltransferase., UDP-N-acetylglucosamine 1-carboxyvinyltransferase activity (EC 2.5.1.7)
Where:
  UDP-GlcNAc = UDP-N-acetyl-alpha-D-glucosamine(2-)
  PEP = phosphonatoenolpyruvate
  UDP-GlcNAc-enolpyruvate = UDP-N-acetyl-3-O-(1-carboxyvinyl)-D-glucosamine
  UDP-N-acetylglucosamine 1-carboxyvinyltransferase. = any of Homologues of UDP-N-acetylglucosamine transferase subunit ALG13 (LOC_OS02G26814.1), Homologues of UDP-N-acetylglucosamine transferase subunit ALG14 (LOC_OS03G30934.1)
  Homologues of UDP-N-acetylglucosamine transferase subunit ALG13 (LOC_OS02G26814.1) = any of GrLcomp108378_c0_seq7, GrLcomp108673_c0_seq42, GrLcomp79155_c0_seq3, GrLcomp108378_c0_seq23, GrLcomp108673_c0_seq41, GrLcomp108673_c0_seq36, GrLcomp108673_c0_seq37, GrLcomp108378_c0_seq6, GrLcomp108673_c0_seq17, GrLcomp108673_c0_seq9, GrLcomp108673_c0_seq26, GrLcomp108673_c0_seq31, GrLcomp108673_c0_seq45, GrLcomp108673_c0_seq43, GrLcomp79155_c0_seq2, GrLcomp108378_c0_seq11, GrLcomp108673_c0_seq19, GrLcomp108673_c0_seq33, GrLcomp108673_c0_seq29, GrLcomp108673_c0_seq24, GrLcomp108378_c0_seq4
  Homologues of UDP-N-acetylglucosamine transferase subunit ALG14 (LOC_OS03G30934.1) = any of GrLcomp107685_c0_seq1, GrLcomp104401_c0_seq2, GrLcomp104401_c0_seq1

Genes (33): GrLcomp104401_c0_seq1, GrLcomp104401_c0_seq2, GrLcomp104599_c0_seq1, GrLcomp107685_c0_seq1, GrLcomp108378_c0_seq11, GrLcomp108378_c0_seq23, GrLcomp108378_c0_seq4, GrLcomp108378_c0_seq6, GrLcomp108378_c0_seq7, GrLcomp108673_c0_seq17, GrLcomp108673_c0_seq19, GrLcomp108673_c0_seq24, GrLcomp108673_c0_seq26, GrLcomp108673_c0_seq29, GrLcomp108673_c0_seq31, GrLcomp108673_c0_seq33, GrLcomp108673_c0_seq36, GrLcomp108673_c0_seq37, GrLcomp108673_c0_seq41, GrLcomp108673_c0_seq42, GrLcomp108673_c0_seq43, GrLcomp108673_c0_seq45, GrLcomp108673_c0_seq9, GrLcomp30529_c0_seq1, GrLcomp76067_c0_seq1, GrLcomp76067_c0_seq2, GrLcomp76823_c0_seq1, GrLcomp76823_c0_seq2, GrLcomp79155_c0_seq2, GrLcomp79155_c0_seq3, GrLcomp84044_c0_seq1, GrLcomp88904_c0_seq1, GrLcomp99788_c0_seq1

Name of the pathway: Peptidoglycan biosynthesis I
Plant Reactome R-OGR-1119436

Parent pathway: Carbohydrate metabolism